Acetoin degradation in Streptomonospora nanhaiensis

Class: Ketone degradation. Proteins placed by automatic annotation (unreviewed entries).

Other members. Genes: HNR12_002679 (A0A853BPQ3)
